EMBL GEMs Alcanivorax nanhaiticus 19 m 6: Cell Envelope Biosynthesis
Organism: Alcanivorax nanhaiticus 19 m 6
118 reactions and 42 genes.
The model file names no subsystems; reactions are grouped by the subsystem or pathway that their identifiers have in BiGG, VMH, KEGG or MetaCyc, so a group may be only a fragment of its pathway.

- Acetoacetyl-ACP + H+ + NADPH ⇌ (3R)-3-Hydroxyacyl-[acyl-carrier protein] + NADP+ in the cytosol. 3-oxoacyl-[acyl-carrier-protein] reductase (n-C4:0) (EC 1.1.1.100), encoded by WP_035229694.1 or WP_035229754.1 or WP_035231505.1 or WP_035233133.1 or WP_035233966.1.
- (3R)-3-Hydroxyacyl-[acyl-carrier protein] → But-2-enoyl-[acyl-carrier protein] + H2O in the cytosol. 3-hydroxyacyl-[acyl-carrier-protein] dehydratase (n-C4:0) (EC 4.2.1.58), encoded by WP_035230858.1 or WP_035233749.1.
- But-2-enoyl-[acyl-carrier protein] + H+ + NADH → Butyryl-ACP (n-C4:0ACP) + NAD+ in the cytosol. Enoyl-[acyl-carrier-protein] reductase (NADH) (n-C4:0) (EC 2.3.1.-), encoded by WP_035230892.1 or WP_035232518.1.
- Butyryl-ACP (n-C4:0ACP) + H+ + Malonyl-[acyl-carrier protein] → 3-Oxohexanoyl-[acyl-carrier protein] + Acyl carrier protein + CO2 in the cytosol. 3-oxoacyl-[acyl-carrier-protein] synthase (n-C6:0) (EC 2.3.1.86), encoded by WP_035229194.1 or WP_035231472.1 or WP_035233748.1 or WP_081939788.1.
- 3-Oxohexanoyl-[acyl-carrier protein] + H+ + NADPH ⇌ (R)-3-Hydroxyhexanoyl-[acyl-carrier protein] + NADP+ in the cytosol. 3-oxoacyl-[acyl-carrier-protein] reductase (n-C6:0) (EC 2.3.1.86), encoded by WP_035229694.1 or WP_035229754.1 or WP_035231505.1 or WP_035233133.1 or WP_035233966.1.
- (R)-3-Hydroxyhexanoyl-[acyl-carrier protein] → H2O + Trans-Hex-2-enoyl-[acyl-carrier protein] in the cytosol. 3-hydroxyacyl-[acyl-carrier-protein] dehydratase (n-C6:0) (EC 4.2.1.59), encoded by WP_035230858.1 or WP_035233749.1.
- H+ + NADH + Trans-Hex-2-enoyl-[acyl-carrier protein] → Hexanoyl-ACP (n-C6:0ACP) + NAD+ in the cytosol. Enoyl-[acyl-carrier-protein] reductase (NADH) (n-C6:0) (EC 2.3.1.-), encoded by WP_035230892.1 or WP_035232518.1.
- H+ + Hexanoyl-ACP (n-C6:0ACP) + Malonyl-[acyl-carrier protein] → 3-Oxooctanoyl-[acyl-carrier protein] + Acyl carrier protein + CO2 in the cytosol. 3-oxoacyl-[acyl-carrier-protein] synthase (n-C8:0) (EC 2.3.1.86), encoded by WP_035229194.1 or WP_035231472.1 or WP_035233748.1 or WP_081939788.1.
- 3-Oxooctanoyl-[acyl-carrier protein] + H+ + NADPH ⇌ (R)-3-Hydroxyoctanoyl-[acyl-carrier protein] + NADP+ in the cytosol. 3-oxoacyl-[acyl-carrier-protein] reductase (n-C8:0) (EC 2.3.1.86), encoded by WP_035229694.1 or WP_035229754.1 or WP_035231505.1 or WP_035233133.1 or WP_035233966.1.
- (R)-3-Hydroxyoctanoyl-[acyl-carrier protein] → H2O + Trans-Oct-2-enoyl-[acyl-carrier protein] in the cytosol. 3-hydroxyacyl-[acyl-carrier-protein] dehydratase (n-C8:0) (EC 4.2.1.59), encoded by WP_035230858.1 or WP_035233749.1.
- H+ + NADH + Trans-Oct-2-enoyl-[acyl-carrier protein] → NAD+ + Octanoyl-ACP (n-C8:0ACP) in the cytosol. Enoyl-[acyl-carrier-protein] reductase (NADH) (n-C8:0) (EC 2.3.1.-), encoded by WP_035230892.1 or WP_035232518.1.
- H+ + Malonyl-[acyl-carrier protein] + Octanoyl-ACP (n-C8:0ACP) → 3-Oxodecanoyl-[acyl-carrier protein] + Acyl carrier protein + CO2 in the cytosol. 3-oxoacyl-[acyl-carrier-protein] synthase (n-C10:0) (EC 2.3.1.86), encoded by WP_035229194.1 or WP_035231472.1 or WP_035233748.1 or WP_081939788.1.
- 3-Oxodecanoyl-[acyl-carrier protein] + H+ + NADPH ⇌ (R)-3-Hydroxydecanoyl-[acyl-carrier protein] + NADP+ in the cytosol. 3-oxoacyl-[acyl-carrier-protein] reductase (n-C10:0) (EC 2.3.1.86), encoded by WP_035229694.1 or WP_035229754.1 or WP_035231505.1 or WP_035233133.1 or WP_035233966.1.
- (R)-3-Hydroxydecanoyl-[acyl-carrier protein] → H2O + Trans-Dec-2-enoyl-[acyl-carrier protein] in the cytosol. 3-hydroxyacyl-[acyl-carrier-protein] dehydratase (n-C10:0) (EC 4.2.1.59), encoded by WP_035230858.1 or WP_035233749.1.
- H+ + NADH + Trans-Dec-2-enoyl-[acyl-carrier protein] → Decanoyl-ACP (n-C10:0ACP) + NAD+ in the cytosol. Enoyl-[acyl-carrier-protein] reductase (NADH) (n-C10:0) (EC 2.3.1.-), encoded by WP_035230892.1 or WP_035232518.1.
- Decanoyl-ACP (n-C10:0ACP) + H+ + Malonyl-[acyl-carrier protein] → 3-Oxododecanoyl-[acyl-carrier protein] + Acyl carrier protein + CO2 in the cytosol. 3-oxoacyl-[acyl-carrier-protein] synthase (n-C12:0) (EC 2.3.1.86), encoded by WP_035229194.1 or WP_035231472.1 or WP_035233748.1 or WP_081939788.1.
- 3-Oxododecanoyl-[acyl-carrier protein] + H+ + NADPH ⇌ (R)-3-Hydroxydodecanoyl-[acyl-carrier protein] + NADP+ in the cytosol. 3-oxoacyl-[acyl-carrier-protein] reductase (n-C12:0) (EC 2.3.1.86), encoded by WP_035229694.1 or WP_035229754.1 or WP_035231505.1 or WP_035233133.1 or WP_035233966.1.
- (R)-3-Hydroxydodecanoyl-[acyl-carrier protein] → H2O + Trans-Dodec-2-enoyl-[acyl-carrier protein] in the cytosol. 3-hydroxyacyl-[acyl-carrier-protein] dehydratase (n-C12:0) (EC 4.2.1.59), encoded by WP_035230858.1 or WP_035233749.1.
- H+ + NADH + Trans-Dodec-2-enoyl-[acyl-carrier protein] → Dodecanoyl-ACP (n-C12:0ACP) + NAD+ in the cytosol. Enoyl-[acyl-carrier-protein] reductase (NADH) (n-C12:0) (EC 2.3.1.-), encoded by WP_035230892.1 or WP_035232518.1.
- Dodecanoyl-ACP (n-C12:0ACP) + H+ + Malonyl-[acyl-carrier protein] → 3-Oxotetradecanoyl-[acyl-carrier protein] + Acyl carrier protein + CO2 in the cytosol. 3-oxoacyl-[acyl-carrier-protein] synthase (n-C14:0) (EC 2.3.1.86), encoded by WP_035229194.1 or WP_035231472.1 or WP_035233748.1 or WP_081939788.1.
- 3-Oxotetradecanoyl-[acyl-carrier protein] + H+ + NADPH ⇌ (R)-3-Hydroxytetradecanoyl-[acyl-carrier protein] + NADP+ in the cytosol. 3-oxoacyl-[acyl-carrier-protein] reductase (n-C14:0) (EC 2.3.1.86), encoded by WP_035229694.1 or WP_035229754.1 or WP_035231505.1 or WP_035233133.1 or WP_035233966.1.
- (R)-3-Hydroxytetradecanoyl-[acyl-carrier protein] → H2O + Trans-Tetradec-2-enoyl-[acyl-carrier protein] in the cytosol. 3-hydroxyacyl-[acyl-carrier-protein] dehydratase (n-C14:0) (EC 4.2.1.59), encoded by WP_035230858.1 or WP_035233749.1.
- H+ + NADH + Trans-Tetradec-2-enoyl-[acyl-carrier protein] → Myristoyl-ACP (n-C14:0ACP) + NAD+ in the cytosol. Enoyl-[acyl-carrier-protein] reductase (NADH) (n-C14:0) (EC 2.3.1.-), encoded by WP_035230892.1 or WP_035232518.1.
- H+ + Malonyl-[acyl-carrier protein] + Myristoyl-ACP (n-C14:0ACP) → 3-Oxohexadecanoyl-[acyl-carrier protein] + Acyl carrier protein + CO2 in the cytosol. 3-oxoacyl-[acyl-carrier-protein] synthase (n-C16:0) (EC 2.3.1.86), encoded by WP_035229194.1 or WP_035231472.1 or WP_035233748.1 or WP_081939788.1.
- 3-Oxohexadecanoyl-[acyl-carrier protein] + H+ + NADPH ⇌ R-3-hydroxypalmitoyl-[acyl-carrier protein] + NADP+ in the cytosol. 3-oxoacyl-[acyl-carrier-protein] reductase (n-C16:0) (EC 2.3.1.86), encoded by WP_035229694.1 or WP_035229754.1 or WP_035231505.1 or WP_035233133.1 or WP_035233966.1.
- R-3-hydroxypalmitoyl-[acyl-carrier protein] → H2O + Trans-Hexadec-2-enoyl-[acyl-carrier protein] in the cytosol. 3-hydroxyacyl-[acyl-carrier-protein] dehydratase (n-C16:0) (EC 4.2.1.59), encoded by WP_035230858.1 or WP_035233749.1.
- H+ + NADH + Trans-Hexadec-2-enoyl-[acyl-carrier protein] → NAD+ + Palmitoyl-ACP (n-C16:0ACP) in the cytosol. Enoyl-[acyl-carrier-protein] reductase (NADH) (n-C16:0) (EC 1.3.1.9), encoded by WP_035230892.1 or WP_035232518.1.
- H+ + Malonyl-[acyl-carrier protein] + Palmitoyl-ACP (n-C16:0ACP) → 3-Oxooctadecanoyl-[acyl-carrier protein] + Acyl carrier protein + CO2 in the cytosol. 3-oxoacyl-[acyl-carrier-protein] synthase (n-C18:0) (EC 2.3.1.41), encoded by WP_035229194.1 or WP_035231472.1 or WP_035233748.1 or WP_081939788.1.
- 3-Oxooctadecanoyl-[acyl-carrier protein] + H+ + NADPH ⇌ (R)-3-Hydroxyoctadecanoyl-[acyl-carrier protein] + NADP+ in the cytosol. 3-oxoacyl-[acyl-carrier-protein] reductase (n-C18:0) (EC 1.1.1.100), encoded by WP_035229694.1 or WP_035229754.1 or WP_035231505.1 or WP_035233133.1 or WP_035233966.1.
- (R)-3-Hydroxyoctadecanoyl-[acyl-carrier protein] → H2O + Trans-octadec-2-enoyl-[acyl-carrier protein] in the cytosol. 3-hydroxyacyl-[acyl-carrier-protein] dehydratase (n-C18:0) (EC 4.2.1.61), encoded by WP_035230858.1 or WP_035233749.1.
- H+ + NADH + Trans-octadec-2-enoyl-[acyl-carrier protein] → NAD+ + Octadecanoyl-ACP (n-C18:0ACP) in the cytosol. Enoyl-[acyl-carrier-protein] reductase (NADH) (n-C18:0) (EC 1.3.1.9), encoded by WP_035230892.1 or WP_035232518.1.
- H+ + NADPH + Trans-octadec-2-enoyl-[acyl-carrier protein] → NADP+ + Octadecanoyl-ACP (n-C18:0ACP) in the cytosol. Enoyl-[acyl-carrier-protein] reductase (NADPH) (n-C18:0) (EC 1.3.1.10), encoded by WP_035230892.1.
- Acyl carrier protein + ATP + Tetradecanoate (n-C14:0) → AMP + Myristoyl-ACP (n-C14:0ACP) + Diphosphate in the cytosol. Acyl-[acyl-carrier-protein] synthetase (n-C14:0) (EC 6.2.1.20), encoded by WP_035233655.1 or WP_035235599.1.
- H2O + Myristoyl-ACP (n-C14:0ACP) → Acyl carrier protein + H+ + Tetradecanoate (n-C14:0) in the cytosol. Fatty-acyl-ACP hydrolase (EC 3.1.2.14), encoded by WP_052041560.1.
- Acyl carrier protein + ATP + Tetradecenoate (n-C14:1) → AMP + Diphosphate + Cis-tetradec-7-enoyl-[acyl-carrier protein] (n-C14:1) in the cytosol. Acyl-[acyl-carrier-protein] synthetase  (n-C14:1) (EC 6.2.1.20), encoded by WP_035233655.1 or WP_035235599.1.
- H+ + Malonyl-[acyl-carrier protein] + Cis-tetradec-7-enoyl-[acyl-carrier protein] (n-C14:1) → 3-oxo-cis-palm-9-eoyl-[acyl-carrier protein] + Acyl carrier protein + CO2 in the cytosol. 3-oxoacyl-[acyl-carrier-protein] synthase (n-C16:1) (EC 2.3.1.41), encoded by WP_035229194.1 or WP_035231472.1 or WP_035233748.1.
- 3-oxo-cis-palm-9-eoyl-[acyl-carrier protein] + H+ + NADPH → (R)-3-hydroxy-cis-palm-9-eoyl-[acyl-carrier protein] + NADP+ in the cytosol. 3-oxoacyl-[acyl-carrier-protein] reductase (n-C16:1) (EC 1.1.1.100), encoded by WP_035229694.1 or WP_035229754.1 or WP_035231505.1 or WP_035233133.1 or WP_035233966.1.
- (R)-3-hydroxy-cis-palm-9-eoyl-[acyl-carrier protein] → H2O + Trans-3-cis-9-palmitoleoyl-[acyl-carrier protein] in the cytosol. 3-hydroxyacyl-[acyl-carrier-protein] dehydratase (n-C16:1) (EC 4.2.1.61), encoded by WP_035230858.1 or WP_035233749.1.
- H+ + NADH + Trans-3-cis-9-palmitoleoyl-[acyl-carrier protein] → Cis-hexadec-9-enoyl-[acyl-carrier protein] (n-C16:1) + NAD+ in the cytosol. Enoyl-[acyl-carrier-protein] reductase (NADH) (n-C16:1) (EC 1.3.1.9), encoded by WP_035230892.1 or WP_035232518.1.
- H+ + Cis-hexadec-9-enoyl-[acyl-carrier protein] (n-C16:1) + Malonyl-[acyl-carrier protein] → 3-oxo-cis-vacc-11-enoyl-[acyl-carrier protein] + Acyl carrier protein + CO2 in the cytosol. 3-oxoacyl-[acyl-carrier-protein] synthase (n-C18:1) (EC 2.3.1.179), encoded by WP_035229194.1 or WP_035231472.1 or WP_035233748.1 or WP_081939788.1.
- 3-oxo-cis-vacc-11-enoyl-[acyl-carrier protein] + H+ + NADPH → (R)-3-hydroxy-cis-vacc-11-enoyl-[acyl-carrier protein] + NADP+ in the cytosol. 3-oxoacyl-[acyl-carrier-protein] reductase (n-C18:1) (EC 1.1.1.100), encoded by WP_035229694.1 or WP_035229754.1 or WP_035231505.1 or WP_035233133.1 or WP_035233966.1.
- (R)-3-hydroxy-cis-vacc-11-enoyl-[acyl-carrier protein] → H2O + Trans-3-cis-11-vacceoyl-[acyl-carrier protein] in the cytosol. 3-hydroxyacyl-[acyl-carrier-protein] dehydratase (n-C18:1) (EC 4.2.1.61), encoded by WP_035230858.1 or WP_035233749.1.
- H+ + NADH + Trans-3-cis-11-vacceoyl-[acyl-carrier protein] → NAD+ + Cis-octadec-11-enoyl-[acyl-carrier protein] (n-C18:1) in the cytosol. Enoyl-[acyl-carrier-protein] reductase (NADH) (n-C18:1) (EC 1.3.1.9), encoded by WP_035230892.1 or WP_035232518.1.
- H+ + NADPH + Trans-3-cis-11-vacceoyl-[acyl-carrier protein] → NADP+ + Cis-octadec-11-enoyl-[acyl-carrier protein] (n-C18:1) in the cytosol. Enoyl-[acyl-carrier-protein] reductase (NADPH) (n-C18:1) (EC 1.3.1.10), encoded by WP_035230892.1.
- Acyl carrier protein + ATP + Hexadecanoate (n-C16:0) → AMP + Palmitoyl-ACP (n-C16:0ACP) + Diphosphate in the cytosol. Acyl-[acyl-carrier-protein] synthetase  (n-C16:0) (EC 6.2.1.20), encoded by WP_035233655.1 or WP_035235599.1.
- H2O + Palmitoyl-ACP (n-C16:0ACP) → Acyl carrier protein + H+ + Hexadecanoate (n-C16:0) in the cytosol. Fatty-acyl-ACP hydrolase (EC 3.1.2.14), encoded by WP_052041560.1.
- Acyl carrier protein + ATP + Hexadecenoate (n-C16:1) → AMP + Cis-hexadec-9-enoyl-[acyl-carrier protein] (n-C16:1) + Diphosphate in the cytosol. Acyl-[acyl-carrier-protein] synthetase  (n-C16:1), encoded by WP_035233655.1 or WP_035235599.1.
- H2O + Cis-hexadec-9-enoyl-[acyl-carrier protein] (n-C16:1) → Acyl carrier protein + H+ + Hexadecenoate (n-C16:1) in the cytosol. Fatty-acyl-ACP hydrolase (EC 3.1.2.14), encoded by WP_052041560.1.
- Acyl carrier protein + ATP + Octadecenoate (n-C18:1) → AMP + Cis-octadec-11-enoyl-[acyl-carrier protein] (n-C18:1) + Diphosphate in the cytosol. Acyl-[acyl-carrier-protein] synthetase  (n-C18:1), encoded by WP_035233655.1 or WP_035235599.1.
- Acyl carrier protein + ATP + Octadecanoate (n-C18:0) → AMP + Octadecanoyl-ACP (n-C18:0ACP) + Diphosphate in the cytosol. Acyl-[acyl-carrier-protein] synthetase  (n-C18:0) (EC 6.2.1.20), encoded by WP_035233655.1 or WP_035235599.1.
- Acyl carrier protein + ATP + Dodecanoate (n-C12:0) → AMP + Dodecanoyl-ACP (n-C12:0ACP) + Diphosphate in the cytosol. Acyl-[acyl-carrier-protein] synthetase  (n-C12:0) (EC 6.2.1.), encoded by WP_035233655.1 or WP_035235599.1.
- Dodecanoyl-ACP (n-C12:0ACP) + H2O → Acyl carrier protein + Dodecanoate (n-C12:0) + H+ in the cytosol. Fatty-acyl-ACP hydrolase (EC 3.1.2.21), encoded by WP_052041560.1.
- Acyl carrier protein + ATP + Decanoate (n-C10:0) → AMP + Decanoyl-ACP (n-C10:0ACP) + Diphosphate in the cytosol. Acyl-[acyl-carrier-protein] synthetase  (n-C10:0) (EC 6.2.1.20), encoded by WP_035233655.1 or WP_035235599.1.
- Decanoyl-ACP (n-C10:0ACP) + H2O → Acyl carrier protein + Decanoate (n-C10:0) + H+ in the cytosol. Fatty-acyl-ACP hydrolase (EC 3.1.2.21), encoded by WP_052041560.1.
- Acyl carrier protein + ATP + Octanoate (n-C8:0) → AMP + Octanoyl-ACP (n-C8:0ACP) + Diphosphate in the cytosol. Acyl-[acyl-carrier-protein] synthetase  (n-C8:0) (EC 6.2.1.), encoded by WP_035233655.1 or WP_035235599.1.
- H2O + Octanoyl-ACP (n-C8:0ACP) → Acyl carrier protein + H+ + Octanoate (n-C8:0) in the cytosol. Fatty-acyl-ACP hydrolase (EC 3.1.2.21), encoded by WP_052041560.1.
- H+ + NADPH + Trans-3-cis-9-palmitoleoyl-[acyl-carrier protein] → Cis-hexadec-9-enoyl-[acyl-carrier protein] (n-C16:1) + NADP+ in the cytosol. Enoyl-[acyl-carrier-protein] reductase (NADPH) (n-C16:1) (EC 1.3.1.10), encoded by WP_035230892.1.
- H2O + Cis-tetradec-7-enoyl-[acyl-carrier protein] (n-C14:1) → Acyl carrier protein + H+ + Tetradecenoate (n-C14:1) in the cytosol. Fatty-acyl-ACP hydrolase (EC 3.1.2.14), encoded by WP_052041560.1.
- H+ + NADPH + Trans-Hexadec-2-enoyl-[acyl-carrier protein] → NADP+ + Palmitoyl-ACP (n-C16:0ACP) in the cytosol. Enoyl-[acyl-carrier-protein] reductase (NADPH) (n-C16:0) (EC 1.3.1.10), encoded by WP_035230892.1.
- H+ + NADPH + Trans-Tetradec-2-enoyl-[acyl-carrier protein] → Myristoyl-ACP (n-C14:0ACP) + NADP+ in the cytosol. Enoyl-[acyl-carrier-protein] reductase (NADPH) (n-C14:0) (EC 2.3.1.86), encoded by WP_035230892.1.
- H+ + NADPH + Trans-Dodec-2-enoyl-[acyl-carrier protein] → Dodecanoyl-ACP (n-C12:0ACP) + NADP+ in the cytosol. Enoyl-[acyl-carrier-protein] reductase (NADPH) (n-C12:0) (EC 2.3.1.86), encoded by WP_035230892.1.
- H+ + NADPH + Trans-Dec-2-enoyl-[acyl-carrier protein] → Decanoyl-ACP (n-C10:0ACP) + NADP+ in the cytosol. Enoyl-[acyl-carrier-protein] reductase (NADPH) (n-C10:0) (EC 2.3.1.86), encoded by WP_035230892.1.
- Trans-Dec-2-enoyl-[acyl-carrier protein] ⇌ Cis-dec-3-enoyl-[acyl-carrier protein] (n-C10:1) in the cytosol. Trans-2-decenoyl-ACP isomerase, encoded by WP_035233749.1.
- Cis-dec-3-enoyl-[acyl-carrier protein] (n-C10:1) + H+ + Malonyl-[acyl-carrier protein] → 3-oxo-cis-dodec-5-enoyl-[acyl-carrier protein] + Acyl carrier protein + CO2 in the cytosol. 3-oxoacyl-[acyl-carrier-protein] synthase (n-C12:1) (EC 2.3.1.41), encoded by WP_035229194.1 or WP_035231472.1 or WP_035233748.1.
- 3-oxo-cis-dodec-5-enoyl-[acyl-carrier protein] + H+ + NADPH → (R)-3-hydroxy-cis-dodec-5-enoyl-[acyl-carrier protein] + NADP+ in the cytosol. 3-oxoacyl-[acyl-carrier-protein] reductase (n-C12:1) (EC 1.1.1.100), encoded by WP_035229694.1 or WP_035229754.1 or WP_035231505.1 or WP_035233133.1 or WP_035233966.1.
- (R)-3-hydroxy-cis-dodec-5-enoyl-[acyl-carrier protein] → H2O + Trans-3-cis-5-dodecenoyl-[acyl-carrier protein] in the cytosol. 3-hydroxyacyl-[acyl-carrier-protein] dehydratase (n-C12:1) (EC 4.2.1.61), encoded by WP_035230858.1 or WP_035233749.1.
- H+ + NADH + Trans-3-cis-5-dodecenoyl-[acyl-carrier protein] → Cis-dodec-5-enoyl-[acyl-carrier protein] (n-C12:1) + NAD+ in the cytosol. Enoyl-[acyl-carrier-protein] reductase (NADH) (n-C12:1) (EC 1.3.1.9), encoded by WP_035230892.1 or WP_035232518.1.
- Cis-dodec-5-enoyl-[acyl-carrier protein] (n-C12:1) + H+ + Malonyl-[acyl-carrier protein] → 3-oxo-cis-myristol-7-eoyl-[acyl-carrier protein] + Acyl carrier protein + CO2 in the cytosol. 3-oxoacyl-[acyl-carrier-protein] synthase (n-C14:1) (EC 2.3.1.41), encoded by WP_035229194.1 or WP_035231472.1 or WP_035233748.1.
- 3-oxo-cis-myristol-7-eoyl-[acyl-carrier protein] + H+ + NADPH → (R)-3-hydroxy-cis-myristol-7-eoyl-[acyl-carrier protein] + NADP+ in the cytosol. 3-oxoacyl-[acyl-carrier-protein] reductase (n-C14:1) (EC 1.1.1.100), encoded by WP_035229694.1 or WP_035229754.1 or WP_035231505.1 or WP_035233133.1 or WP_035233966.1.
- (R)-3-hydroxy-cis-myristol-7-eoyl-[acyl-carrier protein] → H2O + Trans-3-cis-7-myristoleoyl-[acyl-carrier protein] in the cytosol. 3-hydroxyacyl-[acyl-carrier-protein] dehydratase (n-C14:1) (EC 4.2.1.61), encoded by WP_035230858.1 or WP_035233749.1.
- H+ + NADH + Trans-3-cis-7-myristoleoyl-[acyl-carrier protein] → NAD+ + Cis-tetradec-7-enoyl-[acyl-carrier protein] (n-C14:1) in the cytosol. Enoyl-[acyl-carrier-protein] reductase (NADH) (n-C14:1) (EC 1.3.1.9), encoded by WP_035230892.1 or WP_035232518.1.
- H+ + NADPH + Trans-3-cis-7-myristoleoyl-[acyl-carrier protein] → NADP+ + Cis-tetradec-7-enoyl-[acyl-carrier protein] (n-C14:1) in the cytosol. Enoyl-[acyl-carrier-protein] reductase (NADPH) (n-C14:1) (EC 1.3.1.10), encoded by WP_035230892.1.
- H+ + NADPH + Trans-3-cis-5-dodecenoyl-[acyl-carrier protein] → Cis-dodec-5-enoyl-[acyl-carrier protein] (n-C12:1) + NADP+ in the cytosol. Enoyl-[acyl-carrier-protein] reductase (NADPH) (n-C12:1) (EC 1.3.1.10), encoded by WP_035230892.1.
- H+ + NADPH + Trans-Oct-2-enoyl-[acyl-carrier protein] → NADP+ + Octanoyl-ACP (n-C8:0ACP) in the cytosol. Enoyl-[acyl-carrier-protein] reductase (NADPH) (n-C8:0) (EC 2.3.1.86), encoded by WP_035230892.1.
- H+ + NADPH + Trans-Hex-2-enoyl-[acyl-carrier protein] → Hexanoyl-ACP (n-C6:0ACP) + NADP+ in the cytosol. Enoyl-[acyl-carrier-protein] reductase (NADPH) (n-C6:0) (EC 2.3.1.86), encoded by WP_035230892.1.
- But-2-enoyl-[acyl-carrier protein] + H+ + NADPH → Butyryl-ACP (n-C4:0ACP) + NADP+ in the cytosol. Enoyl-[acyl-carrier-protein] reductase (NADPH) (n-C4:0) (EC 2.3.1.86), encoded by WP_035230892.1.
- 2 D-Alanine + ATP ⇌ ADP + D-Alanyl-D-alanine + H+ + Phosphate in the cytosol. D-alanine-D-alanine ligase (reversible) (EC 6.3.2.4), encoded by WP_035231570.1.
- D-Alanyl-D-alanine + ATP + UDP-N-acetylmuramoyl-L-alanyl-D-gamma-glutamyl-meso-2,6-diaminopimelate → ADP + H+ + Phosphate + UDP-N-acetylmuramoyl-L-alanyl-D-glutamyl-meso-2,6-diaminopimeloyl-D-alanyl-D-alanine in the cytosol. UDP-N-acetylmuramoyl-L-alanyl-D-glutamyl-meso-2,6-diaminopimeloyl-D-alanyl-D-alanine synthetase (EC 6.3.2.10), encoded by WP_035231577.1.
- Undecaprenyl phosphate + UDP-N-acetylmuramoyl-L-alanyl-D-glutamyl-meso-2,6-diaminopimeloyl-D-alanyl-D-alanine → Undecaprenyl-diphospho-N-acetylmuramoyl-L-alanyl-D-glutamyl-meso-2,6-diaminopimeloyl-D-alanyl-D-alanine + UMP in the cytosol. Phospho-N-acetylmuramoyl-pentapeptide-transferase (meso-2,6-diaminopimelate) (EC 2.7.8.13), encoded by WP_035231576.1.
- UDP-N-acetyl-D-glucosamine + Undecaprenyl-diphospho-N-acetylmuramoyl-L-alanyl-D-glutamyl-meso-2,6-diaminopimeloyl-D-alanyl-D-alanine → H+ + Undecaprenyl-diphospho-N-acetylmuramoyl-(N-acetylglucosamine)-L-ala-D-glu-meso-2,6-diaminopimeloyl-D-ala-D-ala + UDP in the cytosol. UDP-N-acetylglucosamine-N-acetylmuramyl-(pentapeptide)pyrophosphoryl-undecaprenol N-acetylglucosamine transferase (EC 2.4.1.227), encoded by WP_035231572.1.
- ATP [cytosol] + CoA [cytosol] + Decanoate (n-C10:0) [periplasm] + H+ [periplasm] → AMP [cytosol] + Decanoyl-CoA (n-C10:0CoA) [cytosol] + H+ [cytosol] + Diphosphate [cytosol]. Fatty-acid-CoA ligase (decanoate transport via vectoral Co-A coupling), encoded by WP_035230176.1 or WP_035233485.1 or WP_081939654.1.
- Decanoyl-CoA (n-C10:0CoA) + H2O → CoA + Decanoate (n-C10:0) + H+ in the cytosol. Fatty-acid-CoA thioesterase (decanoate) (EC 3.1.2.2), encoded by WP_035233930.1.
- ATP [cytosol] + CoA [cytosol] + Dodecanoate (n-C12:0) [periplasm] + H+ [periplasm] → AMP [cytosol] + Dodecanoyl-CoA (n-C12:0CoA) [cytosol] + H+ [cytosol] + Diphosphate [cytosol]. Fatty-acid-CoA ligase (dodecanoate transport via vectoral Co-A coupling), encoded by WP_035230176.1 or WP_035233485.1 or WP_081939654.1.
- Dodecanoyl-CoA (n-C12:0CoA) + H2O → CoA + Dodecanoate (n-C12:0) + H+ in the cytosol. Fatty-acid-CoA thioesterase (dodecanoate) (EC 3.1.2.2), encoded by WP_035233930.1.
- ATP [cytosol] + CoA [cytosol] + H+ [periplasm] + Tetradecanoate (n-C14:0) [periplasm] → AMP [cytosol] + H+ [cytosol] + Diphosphate [cytosol] + Tetradecanoyl-CoA (n-C14:0CoA) [cytosol]. Fatty-acid-CoA ligase (tetradecanoate transport via vectoral Co-A coupling), encoded by WP_035230176.1 or WP_035233485.1 or WP_081939654.1.
- H2O + Tetradecanoyl-CoA (n-C14:0CoA) → CoA + H+ + Tetradecanoate (n-C14:0) in the cytosol. Fatty-acid-CoA thioesterase (tetradecanoate) (EC 3.1.2.2), encoded by WP_035233930.1 or WP_035234895.1.
- ATP [cytosol] + CoA [cytosol] + H+ [periplasm] + Tetradecenoate (n-C14:1) [periplasm] → AMP [cytosol] + H+ [cytosol] + Diphosphate [cytosol] + Tetradecenoyl-CoA (n-C14:1CoA) [cytosol]. Fatty-acid-CoA ligase (tetradecenoate transport via vectoral Co-A coupling), encoded by WP_035230176.1 or WP_035233485.1 or WP_081939654.1.
- H2O + Tetradecenoyl-CoA (n-C14:1CoA) → CoA + H+ + Tetradecenoate (n-C14:1) in the cytosol. Fatty-acid-CoA thioesterase (tetradecenoate), encoded by WP_035233930.1.
- ATP [cytosol] + CoA [cytosol] + H+ [periplasm] + Hexadecanoate (n-C16:0) [periplasm] → AMP [cytosol] + H+ [cytosol] + Palmitoyl-CoA (n-C16:0CoA) [cytosol] + Diphosphate [cytosol]. Fatty-acid-CoA ligase (hexadecanoate transport via vectoral Co-A coupling), encoded by WP_035230176.1 or WP_035233485.1 or WP_081939654.1.
- H2O + Palmitoyl-CoA (n-C16:0CoA) → CoA + H+ + Hexadecanoate (n-C16:0) in the cytosol. Fatty-acid-CoA thioesterase (hexadecanoate) (EC 3.1.2.22), encoded by WP_035233930.1 or WP_035234895.1.
- ATP [cytosol] + CoA [cytosol] + H+ [periplasm] + Hexadecenoate (n-C16:1) [periplasm] → AMP [cytosol] + H+ [cytosol] + Hexadecenoyl-CoA (n-C16:1CoA) [cytosol] + Diphosphate [cytosol]. Fatty-acid-CoA ligase (hexadecenoate transport via vectoral Co-A coupling), encoded by WP_035230176.1 or WP_035233485.1 or WP_081939654.1.
- H2O + Hexadecenoyl-CoA (n-C16:1CoA) → CoA + H+ + Hexadecenoate (n-C16:1) in the cytosol. Fatty-acid-CoA thioesterase (hexadecenoate), encoded by WP_035233930.1 or WP_035234895.1.
- ATP [cytosol] + CoA [cytosol] + H+ [periplasm] + Octadecanoate (n-C18:0) [periplasm] → AMP [cytosol] + H+ [cytosol] + Diphosphate [cytosol] + Stearoyl-CoA (n-C18:0CoA) [cytosol]. Fatty-acid-CoA ligase (octadecanoate transport via vectoral Co-A coupling), encoded by WP_035230176.1 or WP_035233485.1 or WP_081939654.1.
- H2O + Stearoyl-CoA (n-C18:0CoA) → CoA + H+ + Octadecanoate (n-C18:0) in the cytosol. Fatty-acid-CoA thioesterase (octadecanoate) (EC 3.1.2.2), encoded by WP_035233930.1.
- ATP [cytosol] + CoA [cytosol] + H+ [periplasm] + Octadecenoate (n-C18:1) [periplasm] → AMP [cytosol] + H+ [cytosol] + Octadecenoyl-CoA (n-C18:1CoA) [cytosol] + Diphosphate [cytosol]. Fatty-acid-CoA ligase (octadecenoate transport via vectoral Co-A coupling), encoded by WP_035230176.1 or WP_035233485.1 or WP_081939654.1.
- H2O + Octadecenoyl-CoA (n-C18:1CoA) → CoA + H+ + Octadecenoate (n-C18:1) in the cytosol. Fatty-acid-CoA thioesterase (octadecenoate), encoded by WP_035233930.1.
- ATP [cytosol] + CoA [cytosol] + H+ [periplasm] + Hexanoate (n-C6:0) [periplasm] → AMP [cytosol] + H+ [cytosol] + Hexanoyl-CoA (n-C6:0CoA) [cytosol] + Diphosphate [cytosol]. Fatty-acid-CoA ligase (hexanoate transport via vectoral Co-A coupling), encoded by WP_035230176.1 or WP_035233485.1 or WP_081939654.1.
- H2O + Hexanoyl-CoA (n-C6:0CoA) → CoA + H+ + Hexanoate (n-C6:0) in the cytosol. Fatty-acid-CoA thioesterase (hexanoate), encoded by WP_035233930.1.
- ATP [cytosol] + CoA [cytosol] + H+ [periplasm] + Octanoate (n-C8:0) [periplasm] → AMP [cytosol] + H+ [cytosol] + Octanoyl-CoA (n-C8:0CoA) [cytosol] + Diphosphate [cytosol]. Fatty-acid-CoA ligase (octanoate transport via vectoral Co-A coupling), encoded by WP_035230176.1 or WP_035233485.1 or WP_081939654.1.
- H2O + Octanoyl-CoA (n-C8:0CoA) → CoA + H+ + Octanoate (n-C8:0) in the cytosol. Fatty-acid-CoA thioesterase (octanoate), encoded by WP_035233930.1.
- Acetyl-CoA + D-Glucosamine 1-phosphate → N-Acetyl-D-glucosamine 1-phosphate + CoA + H+ in the cytosol. Glucosamine-1-phosphate N-acetyltransferase (EC 2.3.1.157), encoded by WP_035233582.1.
- N-Acetyl-D-glucosamine 1-phosphate + H+ + UTP → Diphosphate + UDP-N-acetyl-D-glucosamine in the cytosol. UDP-N-acetylglucosamine diphosphorylase (EC 2.7.7.23), encoded by WP_035233582.1.
- Phosphoenolpyruvate + UDP-N-acetyl-D-glucosamine → Phosphate + UDP-N-acetyl-3-O-(1-carboxyvinyl)-D-glucosamine in the cytosol. UDP-N-acetylglucosamine 1-carboxyvinyltransferase (EC 2.5.1.7), encoded by WP_035231652.1.
- H+ + NADPH + UDP-N-acetyl-3-O-(1-carboxyvinyl)-D-glucosamine → NADP+ + UDP-N-acetylmuramate in the cytosol. UDP-N-acetylenolpyruvoylglucosamine reductase (EC 1.3.1.98), encoded by WP_035233955.1.
- L-Alanine + ATP + UDP-N-acetylmuramate → ADP + H+ + Phosphate + UDP-N-acetylmuramoyl-L-alanine in the cytosol. UDP-N-acetylmuramoyl-L-alanine synthetase (EC 6.3.2.8), encoded by WP_035231571.1.
- ATP + D-Glutamate + UDP-N-acetylmuramoyl-L-alanine → ADP + H+ + Phosphate + UDP-N-acetylmuramoyl-L-alanyl-D-glutamate in the cytosol. UDP-N-acetylmuramoyl-L-alanyl-D-glutamate synthetase (EC 6.3.2.9), encoded by WP_035231575.1.
- Meso-2,6-Diaminoheptanedioate + ATP + UDP-N-acetylmuramoyl-L-alanyl-D-glutamate → ADP + H+ + Phosphate + UDP-N-acetylmuramoyl-L-alanyl-D-gamma-glutamyl-meso-2,6-diaminopimelate in the cytosol. UDP-N-acetylmuramoyl-L-alanyl-D-glutamyl-meso-2,6-diaminopimelate synthetase (EC 6.3.2.13), encoded by WP_035231578.1.
- D-Glucose 1-phosphate + H+ + UTP → Diphosphate + UDPglucose in the cytosol. UTP-glucose-1-phosphate uridylyltransferase (irreversible) (EC 2.7.7.9), encoded by WP_035234584.1.
- H2O + 2 NAD+ + UDPglucose → 3 H+ + 2 NADH + UDP-D-glucuronate in the cytosol. UDPglucose 6-dehydrogenase (EC 1.1.1.22), encoded by WP_035234221.1 or WP_035234583.1 or WP_035234585.1.
- D-Fructose 6-phosphate + L-Glutamine → D-Glucosamine 6-phosphate + L-Glutamate in the cytosol. Glutamine-fructose-6-phosphate transaminase (EC 2.6.1.16), encoded by WP_035233580.1.
- D-Glucosamine 1-phosphate ⇌ D-Glucosamine 6-phosphate in the cytosol. Phosphoglucosamine mutase (EC 5.4.2.10), encoded by WP_035231955.1.
- D-Glutamate ⇌ L-Glutamate in the cytosol. Glutamate racemase (EC 5.1.1.3), encoded by WP_035230586.1.
- H2O + 1D-myo-Inositol 1-phosphate → Myo-Inositol + Phosphate in the cytosol. Myo-inositol 1-phosphatase (EC 3.1.3.25), encoded by WP_035231750.1.
- H2O + Undecaprenyl diphosphate → H+ + Phosphate + Undecaprenyl phosphate in the cytosol. Undecaprenyl-diphosphatase, encoded by WP_035230816.1.
- Undecaprenyl phosphate + Uridine 5''-diphospho-{beta}-4-deoxy-4-amino-L-arabinose → Undecaprenyl phosphate-4-amino-4-deoxy-L-arabinose + UDP in the cytosol. Undecaprenyl phosphate 4-amino-4-deoxy L-arabinose synthase, no gene assigned.
- H2O + Undecaprenyl diphosphate → H+ + Phosphate + Undecaprenyl phosphate in the extracellular space. Undecaprenyl-diphosphatase (periplasm), encoded by WP_035230816.1.
- GDP-D-mannose + H2O → GMP + 2 H+ + D-Mannose 1-phosphate in the cytosol. GDP-mannose phyrophosphatase (EC 3.6.1.21), no gene assigned.
- GDP + H+ + D-Mannose 1-phosphate → GDP-D-mannose + Phosphate in the cytosol. Mannose-1-phosphate guanylyltransferase (GDP) (EC 2.7.7.22), encoded by WP_035233046.1 or WP_035234247.1.